Organism: Janthinobacterium agaricidamnosum NBRC 102515 = DSM 9628. Proteins placed by automatic annotation (unreviewed entries).

Member: cytochrome-c oxidase (EC 7.1.1.9). Genes: ctaD (GJA_4528, W0VBX9), ccoN (GJA_5437, W0VF03)
  4 Fe(II)-[cytochrome c] + O2 + 8 H(+)(in) = 4 Fe(III)-[cytochrome c] + 2 H2O + 4 H(+)(out) [RHEA:11436]
Other members. Genes: ccoP (GJA_5434, W0VEB5)

Pathway: oxidative phosphorylation (energy metabolism) in Janthinobacterium agaricidamnosum NBRC 102515 = DSM 9628.
